# Chromatin organisation > post-translational histone modification > histone lysine methylation > class-I histone methyltransferase activities > PRC2 histone methylation complex > VRN/FIS/EMF core subcomplexes > component FIE

Organism: Ananas comosus
Source: MapMan bin assignment (PLAZA 5.0)

Genes assigned to this bin (2):
- Aco007417
- Aco028859

Identifier: 12.3.3.2.1.1.2
Parent bin: Chromatin organisation > post-translational histone modification > histone lysine methylation > class-I histone methyltransferase activities > PRC2 histone methylation complex > VRN/FIS/EMF core subcomplexes
